Organism: Olea europaea
Source: MapMan bin assignment (PLAZA 5.0)

Genes assigned to this bin (2):
- Oeu023265.1
- Oeu031094.1

MapMan bin: Carbohydrate metabolism > sucrose metabolism > biosynthesis > cytosolic fructose-1,6-bisphosphatase
Identifier: 3.1.2.3
Parent bin: Carbohydrate metabolism > sucrose metabolism > biosynthesis
